CTP biosynthesis via de novo pathway in Neokomagataea tanensis

Class: Pyrimidine metabolism. Proteins placed by automatic annotation (unreviewed entries).

Sub-pathway: UDP from UMP (UMPK route)
Step 1 of 1: UMP kinase (EC 2.7.4.22). Genes: pyrH (D5366_05885, A0A4Y6V8X7)
  UMP + ATP = UDP + ADP [RHEA:24400]

Sub-pathway: CTP from UDP
Step 2 of 2: CTP synthase (glutamine hydrolyzing) (EC 6.3.4.2). Genes: pyrG (D5366_10710, A0A4Y6VA80)
  UTP + L-glutamine + ATP + H2O = CTP + L-glutamate + ADP + phosphate + 2 H(+) [RHEA:26426]
  UTP + NH4(+) + ATP = CTP + ADP + phosphate + 2 H(+) [RHEA:16597]
  L-glutamine + H2O = L-glutamate + NH4(+) [RHEA:15889]
